3-deoxy-D-manno-octulosonate biosynthesis in Lacibacter luteus

Class: Carbohydrate biosynthesis. Proteins placed by automatic annotation (unreviewed entries).

Sub-pathway: 3-deoxy-D-manno-octulosonate from D-ribulose 5-phosphate
Step 2 of 3: 3-deoxy-8-phosphooctulonate synthase (EC 2.5.1.55). Genes: ESA94_07165 (A0A4Q1CQ24)
  D-arabinose 5-phosphate + phosphoenolpyruvate + H2O = 3-deoxy-alpha-D-manno-2-octulosonate-8-phosphate + phosphate [RHEA:14053]
